Arginine and proline metabolism in Erysipelatoclostridium ramosum ERR171271
Subsystem of AGORA2 Erysipelatoclostridium ramosum ERR171271, a genome-scale metabolic model of Erysipelatoclostridium ramosum ERR171271, version 2.01. It holds 14 reactions and 18 genes.

1. 5-deoxyadenosine nuclosidase
   5-Deoxyadenosine + H2O -> 5-deoxyribose + Adenine  (cytosol)

2. acetylornithine transaminase, EC 2.6.1.11
   N(2)-acetyl-L-ornithine + 2-Oxoglutarate <-> 2-acetamido-5-oxopentanoate + L-glutamate  (cytosol)
   Genes: ERR171271.contigs.RAST.CDS.3505
   MetaNetX MNXR30610

3. glutamate 5-kinase, EC 2.7.2.11
   ATP + L-glutamate -> ADP + L-Glutamate 5-phosphate  (cytosol)
   Genes: ERR171271.contigs.RAST.CDS.3855
   MetaNetX MNXR32778

4. Glutamate-5-semialdehyde dehydrogenase, reversible, EC 1.2.1.41
   L-Glutamate 5-phosphate + H+ + NADPH <-> L-Glutamate 5-semialdehyde + NADP+ + phosphate  (cytosol)
   Genes: ERR171271.contigs.RAST.CDS.3854
   MetaNetX MNXR2454

5. ornithine transacetylase, EC 2.3.1.35
   N(2)-acetyl-L-ornithine + L-glutamate <-> N-acetyl-L-glutamate(2-) + Ornithine  (cytosol)
   Genes: ERR171271.contigs.RAST.CDS.2080
   MetaNetX MNXR32051

6. acetylglutamate kinase, EC 2.7.2.8
   N-acetyl-L-glutamate(2-) + ATP -> N-acetyl-L-gamma-glutamyl phosphate(3-) + ADP  (cytosol)
   Genes: ERR171271.contigs.RAST.CDS.2081
   MetaNetX MNXR382

7. Adenosylmethionine Decarboxylase, EC 4.1.1.50
   S-Adenosyl-L-methionine + H+ -> S-Adenosylmethioninamine + CO2  (cytosol)
   Genes: ERR171271.contigs.RAST.CDS.754
   Rhea 15984; KEGG R00178; MetaNetX MNXR95455

8. arginine decarboxylase, EC 4.1.1.19
   L-arginine + H+ -> agmatinium(2+) + CO2  (cytosol)
   Genes: ERR171271.contigs.RAST.CDS.755
   MetaNetX MNXR778

9. agmatinase, EC 3.5.3.11
   agmatinium(2+) + H2O -> Putrescine + Urea  (cytosol)
   Genes: ERR171271.contigs.RAST.CDS.757
   MetaNetX MNXR558

10. L-Erythro-4-Hydroxyglutamate:2-Oxoglutarate Aminotransferase, EC 2.6.1.1
   2-Oxoglutarate + erythro-4-hydroxy-L-glutamate(1-) -> 4-hydroxy-2-oxoglutarate(2-) + L-glutamate  (cytosol)
   Genes: ERR171271.contigs.RAST.CDS.2728 or ERR171271.contigs.RAST.CDS.2244 or ERR171271.contigs.RAST.CDS.2903 or ERR171271.contigs.RAST.CDS.3199 or ERR171271.contigs.RAST.CDS.108 or ERR171271.contigs.RAST.CDS.1567
   MetaNetX MNXR33771

11. 2-dehydro-3-deoxy-phosphogluconate aldolase, EC 4.1.2.14
   4-hydroxy-2-oxoglutarate(2-) <-> glyoxylate + Pyruvate  (cytosol)
   Genes: (ERR171271.contigs.RAST.CDS.1972 or ERR171271.contigs.RAST.CDS.3713) and (ERR171271.contigs.RAST.CDS.3713 or ERR171271.contigs.RAST.CDS.1972)
   MetaNetX MNXR1487

12. methylthioadenosine nucleosidase, EC 3.2.2.16
   5-Methylthioadenosine + H2O -> 5-Methylthio-D-ribose + Adenine  (cytosol)
   Genes: ERR171271.contigs.RAST.CDS.1021 and ERR171271.contigs.RAST.CDS.1021
   MetaNetX MNXR3638

13. L-ProlineNADP+ 5-oxidoreductase, EC 1.5.1.2
   NADP+ + L-proline <-> 1-Pyrroline-5-carboxylate + 2 H+ + NADPH  (cytosol)
   Genes: ERR171271.contigs.RAST.CDS.3389
   MetaNetX MNXR7299

14. L-ProlineNAD+ 5-Oxidoreductase, EC 1.5.1.2, 1.5.99.8
   NAD+ + L-proline -> 1-Pyrroline-5-carboxylate + 2 H+ + NADH  (cytosol)
   Genes: ERR171271.contigs.RAST.CDS.3389
   Rhea 14108; KEGG R01248; MetaNetX MNXR102303